Glycerophospholipid metabolism in Corynebacterium renale

Class: Membrane lipid metabolism. Proteins placed by automatic annotation (unreviewed entries).

Member: glycerol-3-phosphate dehydrogenase [NAD(P)(+)] (EC 1.1.1.94); glycerol-3-phosphate dehydrogenase (NAD(+)) (EC 1.1.1.8). Genes: gpsA (ATK06_1955, A0A2A9DSD7)
  sn-glycerol 3-phosphate + NAD(+) = dihydroxyacetone phosphate + NADH + H(+) [RHEA:11092]
  sn-glycerol 3-phosphate + NADP(+) = dihydroxyacetone phosphate + NADPH + H(+) [RHEA:11096]
